Isopentenyl diphosphate biosynthesis via mevalonate pathway in Hyaloperonospora arabidopsidis Emoy2

Class: Isoprenoid biosynthesis. Proteins placed by automatic annotation (unreviewed entries).

Sub-pathway: isopentenyl diphosphate from (R)-mevalonate
Step 1 of 3: mevalonate kinase (EC 2.7.1.36). Genes: HpaG806030 (M4BI04)
  (R)-mevalonate + ATP = (R)-5-phosphomevalonate + ADP + H(+) [RHEA:17065]
